Lipoprotein biosynthesis (signal peptide cleavage) in Kriegella aquimaris

Class: Protein modification. Proteins placed by automatic annotation (unreviewed entries).

Other members. Genes: lspA (SAMN04488514_101798, A0A1G9K0S5), lspA (SAMN04488514_102247, A0A1G9LW08)
